Organism: Brassica oleracea
Source: PlantRegMap (part 2 of 3)

Genes with the motif in their promoter, continued:
LOC106309466, LOC106309468, LOC106309477, LOC106309485, LOC106309487, LOC106309488, LOC106309491, LOC106309496, LOC106309521, LOC106309544, LOC106309562, LOC106309574, LOC106309593, LOC106309595, LOC106309603, LOC106309609, LOC106309627, LOC106309632, LOC106309639, LOC106309644, LOC106309657, LOC106309658, LOC106309659, LOC106309667, LOC106309669,
LOC106309671, LOC106309674, LOC106309680, LOC106309687, LOC106309692, LOC106309707, LOC106309713, LOC106309735, LOC106309751, LOC106309756, LOC106309786, LOC106309790, LOC106309792, LOC106309802, LOC106309809, LOC106309814, LOC106309816, LOC106309825, LOC106309835, LOC106309836, LOC106309879, LOC106309899, LOC106309905, LOC106309907, LOC106309909,
LOC106309920, LOC106309924, LOC106309926, LOC106309939, LOC106309950, LOC106309980, LOC106309982, LOC106309992, LOC106310003, LOC106310046, LOC106310063, LOC106310068, LOC106310073, LOC106310075, LOC106310089, LOC106310090, LOC106310091, LOC106310092, LOC106310100, LOC106310126, LOC106310133, LOC106310134, LOC106310145, LOC106310148, LOC106310153,
LOC106310168, LOC106310169, LOC106310185, LOC106310191, LOC106310209, LOC106310224, LOC106310230, LOC106310242, LOC106310281, LOC106310307, LOC106310343, LOC106310374, LOC106310399, LOC106310418, LOC106310428, LOC106310430, LOC106310439, LOC106310443, LOC106310454, LOC106310468, LOC106310481, LOC106310491, LOC106310502, LOC106310509, LOC106310514,
LOC106310515, LOC106310525, LOC106310528, LOC106310531, LOC106310536, LOC106310555, LOC106310558, LOC106310571, LOC106310592, LOC106310594, LOC106310595, LOC106310598, LOC106310645, LOC106310652, LOC106310673, LOC106310688, LOC106310698, LOC106310705, LOC106310707, LOC106310716, LOC106310755, LOC106310767, LOC106310776, LOC106310782, LOC106310790,
LOC106310793, LOC106310794, LOC106310796, LOC106310805, LOC106310810, LOC106310815, LOC106310838, LOC106310840, LOC106310869, LOC106310875, LOC106310911, LOC106310916, LOC106310917, LOC106310919, LOC106310925, LOC106310939, LOC106310944, LOC106310955, LOC106310957, LOC106310994, LOC106311001, LOC106311062, LOC106311085, LOC106311102, LOC106311132,
LOC106311138, LOC106311163, LOC106311209, LOC106311234, LOC106311244, LOC106311253, LOC106311270, LOC106311277, LOC106311280, LOC106311286, LOC106311288, LOC106311322, LOC106311356, LOC106311364, LOC106311378, LOC106311388, LOC106311403, LOC106311404, LOC106311405, LOC106311411, LOC106311412, LOC106311423, LOC106311448, LOC106311454, LOC106311476,
LOC106311481, LOC106311496, LOC106311500, LOC106311520, LOC106311547, LOC106311558, LOC106311559, LOC106311561, LOC106311565, LOC106311567, LOC106311580, LOC106311587, LOC106311592, LOC106311601, LOC106311613, LOC106311642, LOC106311654, LOC106311656, LOC106311683, LOC106311698, LOC106311702, LOC106311715, LOC106311723, LOC106311730, LOC106311741,
LOC106311764, LOC106311769, LOC106311809, LOC106311812, LOC106311826, LOC106311840, LOC106311842, LOC106311855, LOC106311868, LOC106311906, LOC106311913, LOC106311919, LOC106311926, LOC106311933, LOC106311936, LOC106311965, LOC106311968, LOC106311974, LOC106311994, LOC106312010, LOC106312030, LOC106312037, LOC106312043, LOC106312047, LOC106312058,
LOC106312079, LOC106312095, LOC106312105, LOC106312110, LOC106312129, LOC106312130, LOC106312145, LOC106312152, LOC106312153, LOC106312155, LOC106312185, LOC106312191, LOC106312192, LOC106312200, LOC106312203, LOC106312210, LOC106312221, LOC106312228, LOC106312233, LOC106312249, LOC106312251, LOC106312255, LOC106312256, LOC106312264, LOC106312275,
LOC106312277, LOC106312300, LOC106312301, LOC106312321, LOC106312325, LOC106312357, LOC106312367, LOC106312404, LOC106312413, LOC106312414, LOC106312437, LOC106312438, LOC106312453, LOC106312465, LOC106312478, LOC106312483, LOC106312543, LOC106312579, LOC106312581, LOC106312590, LOC106312599, LOC106312615, LOC106312632, LOC106312637, LOC106312640,
LOC106312655, LOC106312656, LOC106312657, LOC106312667, LOC106312686, LOC106312694, LOC106312702, LOC106312705, LOC106312708, LOC106312717, LOC106312721, LOC106312722, LOC106312727, LOC106312743, LOC106312762, LOC106312769, LOC106312774, LOC106312790, LOC106312804, LOC106312809, LOC106312817, LOC106312834, LOC106312848, LOC106312874, LOC106312888,
LOC106312891, LOC106312911, LOC106312927, LOC106312942, LOC106312948, LOC106312951, LOC106312987, LOC106313008, LOC106313022, LOC106313058, LOC106313064, LOC106313071, LOC106313083, LOC106313085, LOC106313108, LOC106313114, LOC106313118, LOC106313123, LOC106313135, LOC106313144, LOC106313147, LOC106313165, LOC106313188, LOC106313196, LOC106313203,
LOC106313207, LOC106313208, LOC106313218, LOC106313238, LOC106313242, LOC106313251, LOC106313257, LOC106313258, LOC106313260, LOC106313267, LOC106313292, LOC106313297, LOC106313301, LOC106313324, LOC106313339, LOC106313392, LOC106313395, LOC106313401, LOC106313411, LOC106313415, LOC106313426, LOC106313450, LOC106313466, LOC106313485, LOC106313501,
LOC106313507, LOC106313512, LOC106313521, LOC106313532, LOC106313538, LOC106313544, LOC106313547, LOC106313562, LOC106313575, LOC106313597, LOC106313601, LOC106313607, LOC106313624, LOC106313639, LOC106313662, LOC106313664, LOC106313673, LOC106313691, LOC106313697, LOC106313700, LOC106313704, LOC106313710, LOC106313740, LOC106313742, LOC106313746,
LOC106313756, LOC106313777, LOC106313805, LOC106313809, LOC106313842, LOC106313881, LOC106313887, LOC106313908, LOC106313933, LOC106313960, LOC106313971, LOC106313975, LOC106314012, LOC106314034, LOC106314043, LOC106314057, LOC106314070, LOC106314073, LOC106314074, LOC106314075, LOC106314089, LOC106314111, LOC106314125, LOC106314129, LOC106314135,
LOC106314136, LOC106314145, LOC106314149, LOC106314155, LOC106314172, LOC106314200, LOC106314207, LOC106314208, LOC106314219, LOC106314226, LOC106314229, LOC106314235, LOC106314273, LOC106314281, LOC106314314, LOC106314338, LOC106314355, LOC106314381, LOC106314391, LOC106314411, LOC106314433, LOC106314457, LOC106314484, LOC106314487, LOC106314506,
LOC106314512, LOC106314543, LOC106314566, LOC106314570, LOC106314588, LOC106314602, LOC106314608, LOC106314611, LOC106314621, LOC106314625, LOC106314629, LOC106314652, LOC106314656, LOC106314672, LOC106314677, LOC106314715, LOC106314746, LOC106314764, LOC106314765, LOC106314770, LOC106314773, LOC106314779, LOC106314791, LOC106314804, LOC106314805,
LOC106314819, LOC106314824, LOC106314843, LOC106314848, LOC106314868, LOC106314875, LOC106314889, LOC106314917, LOC106314933, LOC106314937, LOC106314970, LOC106314974, LOC106314993, LOC106314994, LOC106315017, LOC106315020, LOC106315023, LOC106315024, LOC106315025, LOC106315033, LOC106315046, LOC106315053, LOC106315068, LOC106315082, LOC106315092,
LOC106315123, LOC106315128, LOC106315136, LOC106315163, LOC106315174, LOC106315175, LOC106315181, LOC106315183, LOC106315194, LOC106315195, LOC106315199, LOC106315213, LOC106315220, LOC106315229, LOC106315238, LOC106315242, LOC106315272, LOC106315284, LOC106315302, LOC106315318, LOC106315335, LOC106315345, LOC106315352, LOC106315373, LOC106315379,
LOC106315406, LOC106315418, LOC106315420, LOC106315475, LOC106315482, LOC106315507, LOC106315521, LOC106315548, LOC106315563, LOC106315567, LOC106315570, LOC106315585, LOC106315596, LOC106315603, LOC106315608, LOC106315612, LOC106315613, LOC106315614, LOC106315623, LOC106315633, LOC106315649, LOC106315663, LOC106315668, LOC106315700, LOC106315713,
LOC106315727, LOC106315729, LOC106315736, LOC106315743, LOC106315744, LOC106315756, LOC106315762, LOC106315768, LOC106315773, LOC106315775, LOC106315786, LOC106315798, LOC106315809, LOC106315811, LOC106315812, LOC106315813, LOC106315821, LOC106315833, LOC106315843, LOC106315848, LOC106315851, LOC106315859, LOC106315878, LOC106315890, LOC106315900,
LOC106315907, LOC106315918, LOC106315926, LOC106315945, LOC106315946, LOC106315949, LOC106315963, LOC106315979, LOC106315989, LOC106316025, LOC106316052, LOC106316067, LOC106316074, LOC106316078, LOC106316092, LOC106316093, LOC106316094, LOC106316111, LOC106316122, LOC106316133, LOC106316139, LOC106316153, LOC106316163, LOC106316208, LOC106316229,
LOC106316272, LOC106316288, LOC106316302, LOC106316344, LOC106316350, LOC106316351, LOC106316364, LOC106316387, LOC106316398, LOC106316427, LOC106316429, LOC106316432, LOC106316433, LOC106316446, LOC106316470, LOC106316529, LOC106316564, LOC106316591, LOC106316594, LOC106316631, LOC106316671, LOC106316713, LOC106316714, LOC106316723, LOC106316774,
LOC106316786, LOC106316825, LOC106316842, LOC106316856, LOC106316860, LOC106316876, LOC106316906, LOC106316929, LOC106317000, LOC106317008, LOC106317018, LOC106317067, LOC106317099, LOC106317142, LOC106317183, LOC106317210, LOC106317213, LOC106317220, LOC106317223, LOC106317246, LOC106317253, LOC106317269, LOC106317277, LOC106317284, LOC106317288,
LOC106317343, LOC106317371, LOC106317372, LOC106317375, LOC106317381, LOC106317388, LOC106317394, LOC106317403, LOC106317408, LOC106317418, LOC106317449, LOC106317459, LOC106317499, LOC106317520, LOC106317522, LOC106317543, LOC106317556, LOC106317560, LOC106317561, LOC106317591, LOC106317608, LOC106317624, LOC106317632, LOC106317633, LOC106317636,
LOC106317655, LOC106317656, LOC106317716, LOC106317722, LOC106317724, LOC106317735, LOC106317741, LOC106317743, LOC106317750, LOC106317773, LOC106317818, LOC106317834, LOC106317838, LOC106317852, LOC106317866, LOC106317867, LOC106317870, LOC106317873, LOC106317890, LOC106317893, LOC106317895, LOC106317903, LOC106317905, LOC106317912, LOC106317913,
LOC106317918, LOC106317925, LOC106317926, LOC106317935, LOC106317973, LOC106317974, LOC106317977, LOC106318001, LOC106318013, LOC106318016, LOC106318021, LOC106318035, LOC106318036, LOC106318045, LOC106318062, LOC106318065, LOC106318072, LOC106318080, LOC106318085, LOC106318087, LOC106318097, LOC106318099, LOC106318108, LOC106318117, LOC106318119,
LOC106318124, LOC106318125, LOC106318133, LOC106318142, LOC106318144, LOC106318146, LOC106318158, LOC106318170, LOC106318175, LOC106318189, LOC106318191, LOC106318197, LOC106318208, LOC106318214, LOC106318215, LOC106318227, LOC106318231, LOC106318237, LOC106318239, LOC106318242, LOC106318250, LOC106318264, LOC106318275, LOC106318276, LOC106318281,
LOC106318295, LOC106318298, LOC106318300, LOC106318313, LOC106318337, LOC106318339, LOC106318349, LOC106318363, LOC106318375, LOC106318376, LOC106318377, LOC106318400, LOC106318418, LOC106318422, LOC106318439, LOC106318475, LOC106318477, LOC106318478, LOC106318510, LOC106318512, LOC106318516, LOC106318517, LOC106318521, LOC106318525, LOC106318540,
LOC106318547, LOC106318549, LOC106318550, LOC106318558, LOC106318559, LOC106318567, LOC106318575, LOC106318584, LOC106318592, LOC106318595, LOC106318631, LOC106318648, LOC106318650, LOC106318652, LOC106318653, LOC106318662, LOC106318680, LOC106318681, LOC106318687, LOC106318690, LOC106318702, LOC106318710, LOC106318714, LOC106318721, LOC106318739,
LOC106318746, LOC106318748, LOC106318750, LOC106318757, LOC106318762, LOC106318775, LOC106318791, LOC106318819, LOC106318831, LOC106318836, LOC106318837, LOC106318865, LOC106318875, LOC106318886, LOC106318897, LOC106318920, LOC106318924, LOC106318932, LOC106318935, LOC106318950, LOC106318952, LOC106318953, LOC106318954, LOC106318962, LOC106318965,
LOC106318969, LOC106318979, LOC106318986, LOC106318990, LOC106318994, LOC106318999, LOC106319020, LOC106319022, LOC106319024, LOC106319030, LOC106319036, LOC106319038, LOC106319043, LOC106319054, LOC106319061, LOC106319069, LOC106319071, LOC106319083, LOC106319087, LOC106319108, LOC106319134, LOC106319140, LOC106319150, LOC106319167, LOC106319168,
LOC106319171, LOC106319205, LOC106319210, LOC106319212, LOC106319216, LOC106319229, LOC106319238, LOC106319261, LOC106319276, LOC106319281, LOC106319282, LOC106319298, LOC106319303, LOC106319315, LOC106319316, LOC106319319, LOC106319323, LOC106319329, LOC106319330, LOC106319333, LOC106319356, LOC106319358, LOC106319362, LOC106319367, LOC106319385,
LOC106319400, LOC106319426, LOC106319443, LOC106319451, LOC106319461, LOC106319464, LOC106319478, LOC106319481, LOC106319485, LOC106319494, LOC106319513, LOC106319515, LOC106319517, LOC106319523, LOC106319527, LOC106319538, LOC106319542, LOC106319549, LOC106319554, LOC106319555, LOC106319575, LOC106319598, LOC106319608, LOC106319619, LOC106319647,
LOC106319679, LOC106319691, LOC106319698, LOC106319754, LOC106319755, LOC106319758, LOC106319762, LOC106319764, LOC106319781, LOC106319794, LOC106319795, LOC106319799, LOC106319815, LOC106319816, LOC106319821, LOC106319849, LOC106319861, LOC106319869, LOC106319878, LOC106319889, LOC106319893, LOC106319922, LOC106319928, LOC106319935, LOC106319937,
LOC106319968, LOC106319974, LOC106319986, LOC106320021, LOC106320034, LOC106320037, LOC106320052, LOC106320083, LOC106320098, LOC106320108, LOC106320118, LOC106320120, LOC106320142, LOC106320146, LOC106320154, LOC106320156, LOC106320174, LOC106320183, LOC106320189, LOC106320190, LOC106320194, LOC106320203, LOC106320211, LOC106320212, LOC106320214,
LOC106320215, LOC106320233, LOC106320241, LOC106320247, LOC106320250, LOC106320254, LOC106320273, LOC106320288, LOC106320311, LOC106320321, LOC106320339, LOC106320346, LOC106320353, LOC106320354, LOC106320360, LOC106320363, LOC106320372, LOC106320377, LOC106320393, LOC106320394, LOC106320410, LOC106320419, LOC106320422, LOC106320423, LOC106320448,
LOC106320456, LOC106320462, LOC106320464, LOC106320481, LOC106320483, LOC106320486, LOC106320487, LOC106320488, LOC106320497, LOC106320527, LOC106320537, LOC106320560, LOC106320565, LOC106320569, LOC106320578, LOC106320587, LOC106320588, LOC106320599, LOC106320626, LOC106320637, LOC106320639, LOC106320644, LOC106320647, LOC106320654, LOC106320664,
LOC106320679, LOC106320686, LOC106320693, LOC106320716, LOC106320718, LOC106320722, LOC106320728, LOC106320731, LOC106320739, LOC106320752, LOC106320776, LOC106320785, LOC106320786, LOC106320791, LOC106320796, LOC106320815, LOC106320842, LOC106320844, LOC106320859, LOC106320870, LOC106320880, LOC106320902, LOC106320910, LOC106320960, LOC106320976,
LOC106320990, LOC106321020, LOC106321025, LOC106321054, LOC106321061, LOC106321085, LOC106321091, LOC106321106, LOC106321118, LOC106321144, LOC106321151, LOC106321166, LOC106321189, LOC106321192, LOC106321220, LOC106321236, LOC106321248, LOC106321257, LOC106321272, LOC106321286, LOC106321288, LOC106321300, LOC106321303, LOC106321311, LOC106321402,
LOC106321423, LOC106321432, LOC106321433, LOC106321440, LOC106321448, LOC106321497, LOC106321503, LOC106321504, LOC106321516, LOC106321563, LOC106321606, LOC106321608, LOC106321672, LOC106321675, LOC106321700, LOC106321728, LOC106321729, LOC106321747, LOC106321771, LOC106321780, LOC106321802, LOC106321803, LOC106321809, LOC106321815, LOC106321854,
LOC106321860, LOC106321863, LOC106321942, LOC106321958, LOC106321997, LOC106322053, LOC106322060, LOC106322088, LOC106322092, LOC106322096, LOC106322115, LOC106322124, LOC106322165, LOC106322180, LOC106322197, LOC106322215, LOC106322225, LOC106322231, LOC106322238, LOC106322244, LOC106322253, LOC106322264, LOC106322318, LOC106322338, LOC106322342,
LOC106322354, LOC106322378, LOC106322430, LOC106322445, LOC106322447, LOC106322473, LOC106322475, LOC106322481, LOC106322542, LOC106322555, LOC106322556, LOC106322563, LOC106322567, LOC106322570, LOC106322579, LOC106322590, LOC106322596, LOC106322613, LOC106322624, LOC106322625, LOC106322634, LOC106322635, LOC106322638, LOC106322651, LOC106322687,
LOC106322689, LOC106322692, LOC106322694, LOC106322708, LOC106322712, LOC106322721, LOC106322749, LOC106322756, LOC106322784, LOC106322785, LOC106322793, LOC106322796, LOC106322800, LOC106322818, LOC106322862, LOC106322896, LOC106322897, LOC106322902, LOC106322928, LOC106322973, LOC106322986, LOC106322993, LOC106322995, LOC106323047, LOC106323056,
LOC106323070, LOC106323078, LOC106323079, LOC106323081, LOC106323109, LOC106323125, LOC106323154, LOC106323164, LOC106323165, LOC106323199, LOC106323232, LOC106323237, LOC106323271, LOC106323281, LOC106323282, LOC106323292, LOC106323298, LOC106323341, LOC106323370, LOC106323374, LOC106323413, LOC106323434, LOC106323435, LOC106323441, LOC106323456,
LOC106323459, LOC106323460, LOC106323483, LOC106323487, LOC106323527, LOC106323531, LOC106323552, LOC106323569, LOC106323578, LOC106323583, LOC106323588, LOC106323600, LOC106323606, LOC106323608, LOC106323629, LOC106323631, LOC106323652, LOC106323657, LOC106323664, LOC106323682, LOC106323688, LOC106323689, LOC106323698, LOC106323719, LOC106323724,
LOC106323727, LOC106323747, LOC106323756, LOC106323763, LOC106323774, LOC106323776, LOC106323778, LOC106323787, LOC106323790, LOC106323798, LOC106323818, LOC106323828, LOC106323833, LOC106323873, LOC106323885, LOC106323904, LOC106323908, LOC106323910, LOC106323917, LOC106323937, LOC106323959, LOC106323962, LOC106323978, LOC106323983, LOC106323991,
LOC106323997, LOC106324001, LOC106324010, LOC106324021, LOC106324023, LOC106324029, LOC106324039, LOC106324042, LOC106324049, LOC106324054, LOC106324065, LOC106324066, LOC106324076, LOC106324078, LOC106324092, LOC106324096, LOC106324120, LOC106324126, LOC106324136, LOC106324142, LOC106324154, LOC106324159, LOC106324160, LOC106324178, LOC106324181,
LOC106324182, LOC106324191, LOC106324216, LOC106324218, LOC106324226, LOC106324247, LOC106324257, LOC106324259, LOC106324280, LOC106324292, LOC106324303, LOC106324334, LOC106324347, LOC106324393, LOC106324412, LOC106324419, LOC106324436, LOC106324450, LOC106324451, LOC106324456, LOC106324457, LOC106324478, LOC106324479, LOC106324489, LOC106324491,
LOC106324503, LOC106324524, LOC106324525, LOC106324526, LOC106324534, LOC106324544, LOC106324550, LOC106324560, LOC106324562, LOC106324567, LOC106324581, LOC106324598, LOC106324600, LOC106324605, LOC106324625, LOC106324631, LOC106324650, LOC106324655, LOC106324677, LOC106324694, LOC106324695, LOC106324711, LOC106324742, LOC106324745, LOC106324746,
LOC106324773, LOC106324804, LOC106324810, LOC106324811, LOC106324839, LOC106324870, LOC106324877, LOC106324878, LOC106324880, LOC106324906, LOC106324913, LOC106324915, LOC106324923, LOC106324933, LOC106324939, LOC106324942, LOC106324959, LOC106324973, LOC106324986, LOC106325011, LOC106325019, LOC106325026, LOC106325051, LOC106325072, LOC106325121,
LOC106325130, LOC106325137, LOC106325138, LOC106325179, LOC106325187, LOC106325211, LOC106325222, LOC106325226, LOC106325249, LOC106325253, LOC106325254, LOC106325265, LOC106325272, LOC106325292, LOC106325309, LOC106325341, LOC106325364, LOC106325380, LOC106325417, LOC106325495, LOC106325537, LOC106325556, LOC106325561, LOC106325582, LOC106325591,
LOC106325645, LOC106325669, LOC106325671, LOC106325675, LOC106325680, LOC106325691, LOC106325714, LOC106325740, LOC106325759, LOC106325767, LOC106325768, LOC106325775, LOC106325836, LOC106325851, LOC106325859, LOC106325863, LOC106325868, LOC106325870, LOC106325902, LOC106325936, LOC106325963, LOC106325974, LOC106325988, LOC106326008, LOC106326026,
LOC106326037, LOC106326064, LOC106326068, LOC106326091, LOC106326149, LOC106326166, LOC106326183, LOC106326203, LOC106326206, LOC106326210, LOC106326283, LOC106326301, LOC106326343, LOC106326350, LOC106326352, LOC106326355, LOC106326399, LOC106326402, LOC106326409, LOC106326410, LOC106326442, LOC106326480, LOC106326492, LOC106326494, LOC106326509,
LOC106326538, LOC106326548, LOC106326557, LOC106326558, LOC106326562, LOC106326565, LOC106326578, LOC106326588, LOC106326614, LOC106326621, LOC106326640, LOC106326650, LOC106326668, LOC106326671, LOC106326692, LOC106326709, LOC106326714, LOC106326726, LOC106326743, LOC106326748, LOC106326763, LOC106326766, LOC106326767, LOC106326768, LOC106326774,
LOC106326797, LOC106326814, LOC106326815, LOC106326820, LOC106326833, LOC106326842, LOC106326880, LOC106326882, LOC106326901, LOC106326908, LOC106326932, LOC106326943, LOC106326962, LOC106326965, LOC106326969, LOC106326972, LOC106326976, LOC106326980, LOC106327005, LOC106327025, LOC106327027, LOC106327033, LOC106327077, LOC106327095, LOC106327098,
LOC106327105, LOC106327108, LOC106327119, LOC106327144, LOC106327163, LOC106327169, LOC106327181, LOC106327185, LOC106327186, LOC106327199, LOC106327213, LOC106327222, LOC106327225, LOC106327240, LOC106327249, LOC106327254, LOC106327270, LOC106327289, LOC106327291, LOC106327292, LOC106327295, LOC106327302, LOC106327328, LOC106327329, LOC106327335,
LOC106327339, LOC106327365, LOC106327366, LOC106327368, LOC106327371, LOC106327376, LOC106327392, LOC106327412, LOC106327459, LOC106327465, LOC106327500, LOC106327504, LOC106327512, LOC106327523, LOC106327524, LOC106327564, LOC106327570, LOC106327581, LOC106327592, LOC106327636, LOC106327658, LOC106327673, LOC106327683, LOC106327684, LOC106327698

Regulon: LOC106334066 targets
